Organism: Ornatilinea apprima. Proteins placed by automatic annotation (unreviewed entries).

Member: ribonucleoside-diphosphate reductase (EC 1.17.4.1). Genes: ADN00_13135 (A0A0P6XJN4)
  a 2'-deoxyribonucleoside 5'-diphosphate + [thioredoxin]-disulfide + H2O = a ribonucleoside 5'-diphosphate + [thioredoxin]-dithiol [RHEA:23252]

Pathway: DNA replication (genetic information processing) in Ornatilinea apprima.
